UDP-alpha-D-xylose biosynthesis in Synechococcus elongatus PCC 7942 = FACHB-805

Class: Nucleotide-sugar biosynthesis. Proteins placed by automatic annotation (unreviewed entries).

Other members. Genes: Synpcc7942_1149 (Q31P40)
